MapMan bin: Protein modification > phosphorylation > CMGC protein kinase superfamily > CDK protein kinase families > protein kinase (CDKD/CDK7)
Species: Magnolia biondii
Database: MapMan bin assignment (PLAZA 5.0)
Identifier: 18.4.3.1.4
Parent bin: Protein modification > phosphorylation > CMGC protein kinase superfamily > CDK protein kinase families

Genes assigned to this bin (1):
- MBI17_g13559_MAGBIO
